A KEGG organism pathway
Organism: Polynucleobacter sp. SHI2 (Prokaryotes > Bacteria > Betaproteobacteria > Polynucleobacter)
Derived from the reference map by orthology, which does not show that the pathway is active here.

[Reaction sequence 1]
(1) Nitrate <=> Nitrite. Nitrite + Acceptor + H2O <=> Nitrate + Reduced acceptor (R00798, EC 1.7.99.-). Catalysed by assimilatory nitrate reductase catalytic subunit: PSHI2_17420.
(2) Nitrite => Ammonia. Ammonia + 3 NAD+ + 2 H2O <=> Nitrite + 3 NADH + 3 H+ (R00787, EC 1.7.1.4). Catalysed by nitrite reductase [NAD(P)H] small subunit: PSHI2_17430; nitrite reductase [NAD(P)H] large subunit: PSHI2_17440. Alternatively: Ammonia + 3 NADP+ + 2 H2O <=> Nitrite + 3 NADPH + 3 H+ (R00789, EC 1.7.1.4). Catalysed by nitrite reductase [NAD(P)H] small subunit: PSHI2_17430; nitrite reductase [NAD(P)H] large subunit: PSHI2_17440.

[Further reactions]
  L-Glutamate <=> Ammonia. L-Glutamate + NADP+ + H2O <=> 2-Oxoglutarate + Ammonia + NADPH + H+ (R00248, EC 1.4.1.13). Catalysed by glutamate synthase (NADPH) large chain: gltB (PSHI2_00970); glutamate synthase (NADPH) small chain: gltD (PSHI2_00980).
  L-Glutamine => L-Glutamate. 2 L-Glutamate + NADP+ <=> L-Glutamine + 2-Oxoglutarate + NADPH + H+ (R00114, EC 1.4.1.13). Catalysed by glutamate synthase (NADPH) large chain: gltB; glutamate synthase (NADPH) small chain: gltD.
  CO2 => HCO3-. HCO3- + H+ <=> CO2 + H2O (R10092, EC 4.2.1.1). Catalysed by carbonic anhydrase: PSHI2_22810.
  HCO3- + Cyanate => Carbamate. Cyanate + H+ + HCO3- <=> CO2 + Carbamate (R03546, EC 4.2.1.104). Catalysed by cyanate lyase: cynS (PSHI2_17500).
  2-Nitropropane => Nitrite. Ethylnitronate + Oxygen + Reduced FMN <=> Acetaldehyde + Nitrite + FMN + H2O (R00025, EC 1.13.12.16). Catalysed by nitronate monooxygenase: PSHI2_17750.

[Other genes on the map]
  PSHI2_17450: nitrate transporter component [K15576]
  nrtA (PSHI2_17470): (GenBank) nitrate ABC transporter substrate-binding protein [K15576]
  nrtB (PSHI2_17480): (GenBank) nitrate ABC transporter, permease protein [K15577]
  nrtC (PSHI2_17490): (GenBank) nitrate/sulfonate/bicarbonate ABC transporter ATP-binding protein [K15578; EC 7.3.2.4]

Name of this pathway: Nitrogen metabolism - Polynucleobacter sp. SHI2
KEGG pathway poly00910
Class: Metabolism > Energy metabolism

[Modules complete in this genome]
  Assimilatory nitrate reduction, nitrate => ammonia (M00531)
